# Cell wall organisation > hemicellulose > xylan > modification and degradation > endo-beta-1,4-xylanase

Organism: Triticum aestivum
Source: MapMan bin assignment (PLAZA 5.0)

Genes assigned to this bin (21):
LOC123043819, LOC123051679, LOC123059925, LOC123059926, LOC123068374, LOC123068375, LOC123076920, LOC123087304, LOC123090633, LOC123095664, LOC123101658, LOC123108045, LOC123108051, LOC123117223, LOC123117224, LOC123121016, LOC123123216, LOC123125773, LOC123187599, TraesCS3D03G0075000, TraesCS5B03G1093600

Identifier: 21.2.2.2.4
Parent bin: Cell wall organisation > hemicellulose > xylan > modification and degradation
